L-arginine biosynthesis in Gluconacetobacter tumulicola

Class: Amino-acid biosynthesis. Proteins placed by automatic annotation (unreviewed entries).

Sub-pathway: N(2)-acetyl-L-ornithine from L-glutamate
Step 1 of 4: amino-acid N-acetyltransferase (EC 2.3.1.1); glutamate N-acetyltransferase (EC 2.3.1.35). Genes: argJ (HLH29_13605, A0A7W4JF87)
  L-glutamate + acetyl-CoA = N-acetyl-L-glutamate + CoA + H(+) [RHEA:24292]
  N(2)-acetyl-L-ornithine + L-glutamate = N-acetyl-L-glutamate + L-ornithine [RHEA:15349]
Step 2 of 4: acetylglutamate kinase (EC 2.7.2.8). Genes: argB (HLH29_06825, A0A7W4P9C6)
  N-acetyl-L-glutamate + ATP = N-acetyl-L-glutamyl 5-phosphate + ADP [RHEA:14629]
Step 3 of 4: N-acetyl-gamma-glutamyl-phosphate reductase (EC 1.2.1.38). Genes: argC (HLH29_08760, A0A7W4JDI4)
  N-acetyl-L-glutamate 5-semialdehyde + phosphate + NADP(+) = N-acetyl-L-glutamyl 5-phosphate + NADPH + H(+) [RHEA:21588]
Step 4 of 4: acetylornithine transaminase (EC 2.6.1.11). Genes: argD (HLH29_17350, A0A7W4JGL5)
  N(2)-acetyl-L-ornithine + 2-oxoglutarate = N-acetyl-L-glutamate 5-semialdehyde + L-glutamate [RHEA:18049]

Sub-pathway: carbamoyl phosphate from bicarbonate
Step 1 of 1: carbamoyl-phosphate synthase (glutamine-hydrolyzing) (EC 6.3.5.5). Genes: carA (HLH29_02170, A0A7W4JB28)
  hydrogencarbonate + L-glutamine + 2 ATP + H2O = carbamoyl phosphate + L-glutamate + 2 ADP + phosphate + 2 H(+) [RHEA:18633]
  L-glutamine + H2O = L-glutamate + NH4(+) [RHEA:15889]
Step 1 of 1: carbamoyl-phosphate synthase (glutamine-hydrolyzing) (EC 6.3.5.5); carbamoyl-phosphate synthase (ammonia) (EC 6.3.4.16). Genes: carB (HLH29_02165, A0A7W4JB16)
  hydrogencarbonate + L-glutamine + 2 ATP + H2O = carbamoyl phosphate + L-glutamate + 2 ADP + phosphate + 2 H(+) [RHEA:18633]
  hydrogencarbonate + NH4(+) + 2 ATP = carbamoyl phosphate + 2 ADP + phosphate + 2 H(+) [RHEA:18029]

Sub-pathway: L-arginine from L-ornithine and carbamoyl phosphate
Step 2 of 3: argininosuccinate synthase (EC 6.3.4.5). Genes: argG (HLH29_16380, A0A7W4JG97)
  L-citrulline + L-aspartate + ATP = 2-(N(omega)-L-arginino)succinate + AMP + diphosphate + H(+) [RHEA:10932]
Step 3 of 3: argininosuccinate lyase (EC 4.3.2.1). Genes: argH (HLH29_00275, A0A7W4JAG3)
  2-(N(omega)-L-arginino)succinate = fumarate + L-arginine [RHEA:24020]
